# mRNA surveillance pathway - Scophthalmus maximus (turbot)
KEGG pathway smau03015
Organism: Scophthalmus maximus (turbot) (Eukaryotes > Animals > Fishes > other Teleostei)
The steps and any description are KEGG's general ones. This genome's genes are matched to them by orthology.
Class: Genetic Information Processing > Translation

## Interactions and regulation (reference wiring, genes placed by orthology)
- Key: -> activation, -| inhibition, => induced expression, =| repressed expression, --- binding, -+- dissociation, ..> indirect effect, -/- lost interaction, ... state change.
- ncbp1 --- ncbp2; 118310784 [UPF1]/118318172 [UPF1]
- nudt21 --- cpsf6/118302355 [CPSF6_7]
- clp1 --- pcf11
- the complex of fip1l1b + cpsf3/118286481 [CPSF3] + cpsf2 + cpsf1 + cpsf4 --- the complex of wdr33 + wdr82 + ppp1cab group (ppp1cab, ppp1caa, ppp1cc, 118286475 [PPP1C], 118289817 [PPP1C], 118301616 [PPP1C]) + ssu72
- nxf1a --- nxt2
- sympk --- the complex of cstf1 + cstf2 + cstf3
- etf1a --- the complex of 118310784 [UPF1]/118318172 [UPF1] + upf2 + upf3a/upf3b
- the complex of 118310784 [UPF1]/118318172 [UPF1] + upf2 + upf3a/upf3b --- gspt1/gspt1l
- smg1 --- ppp2cab group (ppp2cab, ppp2r1bb, ppp2r2d, ppp2r2ab, ppp2r2ca, ppp2r2aa, ppp2r3a, ppp2r3c, ppp2r3b, ppp2r5d, ppp2r5eb, ppp2r5ca, ppp2r5cb, ppp2r5a, ppp2r5b, 118313857 [PPP2C], 118319860 [PPP2C], 118319337 [PPP2R2], 118319624 [PPP2R2]); smg7
- smg1 -> 118310784 [UPF1]/118318172 [UPF1] (phosphorylation, binding/association)
- smg7 --- smg5; 118310784 [UPF1]/118318172 [UPF1]
- smg5 --- 118310784 [UPF1]/118318172 [UPF1]
- ppp2cab group --- smg5; smg6
- smg6 --- 118310784 [UPF1]/118318172 [UPF1]
- hbs1l --- pelo

## Genes
- rnmt (118292291): mRNA cap guanine-N7 methyltransferase [K00565; EC 2.1.1.56]
- etf1a (118319178): peptide chain release factor subunit 1 [K03265]
- gspt1 (118287489): peptide chain release factor subunit 3 [K03267]
- gspt1l (118288242): peptide chain release factor subunit 3 [K03267]
- ppp2r1bb (118299655): serine/threonine-protein phosphatase 2A 65 kDa regulatory subunit A beta isoform [K03456]
- ppp2r2d (118283748): serine/threonine-protein phosphatase 2A regulatory subunit B [K04354]
- ppp2r2ab (118284892): serine/threonine-protein phosphatase 2A regulatory subunit B [K04354]
- ppp2r2ca (118312880): serine/threonine-protein phosphatase 2A regulatory subunit B [K04354]
- ppp2r2aa (118313522): serine/threonine-protein phosphatase 2A regulatory subunit B [K04354]
- 118319337: serine/threonine-protein phosphatase 2A regulatory subunit B [K04354]
- 118319624: serine/threonine-protein phosphatase 2A regulatory subunit B [K04354]
- ppp2cab (118301163): serine/threonine-protein phosphatase 2A catalytic subunit alpha isoform [K04382; EC 3.1.3.16]
- 118313857: serine/threonine-protein phosphatase 2A catalytic subunit beta isoform [K04382; EC 3.1.3.16]
- 118319860: serine/threonine-protein phosphatase 2A catalytic subunit alpha isoform-like [K04382; EC 3.1.3.16]
- sympk (118320632): symplekin [K06100]
- 118286475: serine/threonine-protein phosphatase PP1-beta catalytic subunit-like isoform X1 [K06269; EC 3.1.3.16]
- ppp1cab (118287666): protein phosphatase 1, catalytic subunit, alpha isozyme b [K06269; EC 3.1.3.16]
- ppp1caa (118289517): protein phosphatase 1, catalytic subunit, alpha isozyme a [K06269; EC 3.1.3.16]
- 118289817: serine/threonine-protein phosphatase PP1-beta catalytic subunit [K06269; EC 3.1.3.16]
- 118301616: serine/threonine-protein phosphatase PP1-beta catalytic subunit [K06269; EC 3.1.3.16]
- ppp1cc (118313464): serine/threonine-protein phosphatase PP1-gamma catalytic subunit A [K06269; EC 3.1.3.16]
- pelo (118287660): protein pelota [K06965]
- smg1 (118288465): serine/threonine-protein kinase SMG1 isoform X2 [K08873; EC 2.7.11.1]
- smg6 (118300030): protein SMG6 [K11124; EC 3.1.-.-]
- smg5 (118284992): protein SMG5 [K11125]
- ppp2r3a (118286114): serine/threonine-protein phosphatase 2A regulatory subunit B'' [K11583]
- ppp2r3c (118286374): serine/threonine-protein phosphatase 2A regulatory subunit B'' [K11583]
- ppp2r3b (118320400): serine/threonine-protein phosphatase 2A regulatory subunit B'' [K11583]
- ppp2r5d (118284148): serine/threonine-protein phosphatase 2A 56 kDa regulatory subunit delta isoform isoform X1 [K11584]
- ppp2r5eb (118285914): protein phosphatase 2, regulatory subunit B', epsilon isoform X5 [K11584]
- ppp2r5ca (118286095): serine/threonine-protein phosphatase 2A 56 kDa regulatory subunit gamma isoform isoform X1 [K11584]
- ppp2r5cb (118290076): protein phosphatase 2, regulatory subunit B', gamma b isoform X1 [K11584]
- ppp2r5a (118290079): serine/threonine-protein phosphatase 2A 56 kDa regulatory subunit alpha isoform [K11584]
- ppp2r5b (118300163): serine/threonine-protein phosphatase 2A 56 kDa regulatory subunit beta isoform [K11584]
- acin1b (118287726): apoptotic chromatin condensation inducer in the nucleus [K12875]
- acin1a (118310275): apoptotic chromatin condensation inducer in the nucleus [K12875]
- rbm8a (118285289): RNA-binding protein 8A [K12876]
- magoh (118318240): protein mago nashi [K12877]
- alyref (118288311): THO complex subunit 4 [K12881]
- 118313272: THO complex subunit 4 [K12881]
- ncbp1 (118319039): nuclear cap-binding protein subunit 1 [K12882]
- ncbp2 (118318360): nuclear cap-binding protein subunit 2 [K12883]
- eif4a3 (118312031): eukaryotic initiation factor 4A-III [K13025; EC 5.6.2.7]
- fus (118289110): RNA-binding protein FUS [K13098]
- taf15 (118299385): RNA-binding protein FUS [K13098]
- pnn (118286200): pinin [K13114]
- srrm1 (118285776): serine/arginine repetitive matrix protein 1 [K13171]
- rngtt (118290341): mRNA-capping enzyme [K13917; EC 2.7.7.50, 3.6.1.74]
- nxf1a (118318984): nuclear RNA export factor [K14284]
- nxt2 (118319509): NTF2-related export protein 1/2 [K14285]
- pym1 (118316362): partner of Y14 and mago [K14294]
- casc3 (118289091): protein CASC3 [K14323]
- sap18 (118307751): histone deacetylase complex subunit SAP18 [K14324]
- 118310784: regulator of nonsense transcripts 1-like [K14326; EC 5.6.2.5, 5.6.2.3]
- 118318172: regulator of nonsense transcripts 1 isoform X1 [K14326; EC 5.6.2.5, 5.6.2.3]
- upf2 (118290029): regulator of nonsense transcripts 2 [K14327]
- upf3a (118283023): regulator of nonsense transcripts 3 [K14328]
- upf3b (118319130): regulator of nonsense transcripts 3 [K14328]
- papolg (118283674): poly(A) polymerase gamma isoform X1 [K14376; EC 2.7.7.19]
- 118316152: poly(A) polymerase type 3-like isoform X1 [K14376; EC 2.7.7.19]
- pabpn1 (118291045): polyadenylate-binding protein 2 [K14396]
- pabpn1l (118302365): polyadenylate-binding protein 2 [K14396]
- nudt21 (118302561): cleavage and polyadenylation specificity factor subunit 5 [K14397]
- cpsf6 (118290858): cleavage and polyadenylation specificity factor subunit 6/7 [K14398]
- 118302355: cleavage and polyadenylation specificity factor subunit 6/7 [K14398]
- clp1 (118319611): polyribonucleotide 5'-hydroxyl-kinase Clp1 isoform X1 [K14399; EC 2.7.1.78]
- pcf11 (118300212): pre-mRNA cleavage complex 2 protein Pcf11 [K14400]
- cpsf1 (118310479): cleavage and polyadenylation specificity factor subunit 1 [K14401]
- cpsf2 (118290323): cleavage and polyadenylation specificity factor subunit 2 [K14402]
- 118286481: cleavage and polyadenylation specificity factor subunit 3 [K14403; EC 3.1.27.-]
- cpsf3 (118289973): cleavage and polyadenylation specificity factor subunit 3 [K14403; EC 3.1.27.-]
- cpsf4 (118288512): cleavage and polyadenylation specificity factor subunit 4 [K14404]
- fip1l1b (118312627): pre-mRNA 3'-end-processing factor FIP1 [K14405]
- cstf1 (118309079): cleavage stimulation factor subunit 1 [K14406]
- cstf2 (118318954): cleavage stimulation factor subunit 2 [K14407]
- cstf3 (118301789): cleavage stimulation factor subunit 3 [K14408]
- smg7 (118310325): protein SMG7 [K14409]
- msi2b (118300753): RNA-binding protein Musashi [K14411]
- 118309095: RNA-binding protein Musashi [K14411]
- msi1b (118314461): RNA-binding protein Musashi [K14411]
- dazap1 (118317788): RNA-binding protein Musashi [K14411]
- hbs1l (118290042): elongation factor 1 alpha-like protein [K14416]
- wdr82 (118310052): COMPASS component SWD2 [K14962]
- wdr33 (118310741): polyadenylation factor subunit 2 [K15542]
- ssu72 (118309286): RNA polymerase II subunit A C-terminal domain phosphatase SSU72 [K15544; EC 3.1.3.16]
- 118309035: ATP-dependent RNA helicase DDX19B isoform X1 [K18655; EC 5.6.2.7]
- ddx19a (118317286): ATP-dependent RNA helicase DDX19A [K18655; EC 5.6.2.7]
- gle1 (118314633): nucleoporin GLE1 [K18723]
- tardbpb (118309985): TAR DNA-binding protein 43 [K23600]
- tardbpa (118316351): TAR DNA-binding protein 43 [K23600]
